Glycine biosynthesis in Sphingomonas yantingensis

Class: Amino-acid biosynthesis. Proteins placed by automatic annotation (unreviewed entries).

Sub-pathway: glycine from L-serine
Step 1 of 1: glycine hydroxymethyltransferase (EC 2.1.2.1). Genes: glyA (FHR19_001368, A0A7W9EHC4)
  (6R)-5,10-methylene-5,6,7,8-tetrahydrofolate + glycine + H2O = (6S)-5,6,7,8-tetrahydrofolate + L-serine [RHEA:15481]
